A KEGG organism pathway
Organism: Formosa bonchosmolovskayae (Prokaryotes > Bacteria > Bacteroidota > Formosa)
The steps and any description are KEGG's general ones. This genome's genes are matched to them by orthology.
Only part of this genome's gene assignments is listed here.

## Reactions
  L-Tyrosine <=> 3-(4-Hydroxyphenyl)pyruvate. L-Tyrosine + 2-Oxoglutarate <=> 3-(4-Hydroxyphenyl)pyruvate + L-Glutamate (R00734, EC 2.6.1.9). Catalysed by histidinol-phosphate aminotransferase: hisC (ACKC83_14770).

This pathway is Novobiocin biosynthesis - Formosa bonchosmolovskayae.
KEGG pathway fbh00401
Class: Metabolism > Biosynthesis of other secondary metabolites
